CTP biosynthesis via de novo pathway in Chryseotalea sanaruensis

Class: Pyrimidine metabolism. Proteins placed by automatic annotation (unreviewed entries).

Sub-pathway: UDP from UMP (UMPK route)
Step 1 of 1: UMP kinase (EC 2.7.4.22). Genes: pyrH (SanaruYs_15130, A0A401U8R9)
  UMP + ATP = UDP + ADP [RHEA:24400]

Sub-pathway: CTP from UDP
Step 2 of 2: CTP synthase (glutamine hydrolyzing) (EC 6.3.4.2). Genes: pyrG (SanaruYs_04220, A0A401U5P0)
  UTP + L-glutamine + ATP + H2O = CTP + L-glutamate + ADP + phosphate + 2 H(+) [RHEA:26426]
  UTP + NH4(+) + ATP = CTP + ADP + phosphate + 2 H(+) [RHEA:16597]
  L-glutamine + H2O = L-glutamate + NH4(+) [RHEA:15889]
